Malonyl-CoA biosynthesis in Chryseobacterium taeanense

Class: Lipid metabolism. Proteins placed by automatic annotation (unreviewed entries).

Sub-pathway: malonyl-CoA from acetyl-CoA
Step 1 of 1: biotin carboxylase (EC 6.3.4.14). Genes: SAMN05421846_10165 (A0A1G8D6H0)
  N(6)-biotinyl-L-lysyl-[protein] + hydrogencarbonate + ATP = N(6)-carboxybiotinyl-L-lysyl-[protein] + ADP + phosphate + H(+) [RHEA:13501]
Step 1 of 1: acetyl-CoA carboxytransferase (EC 2.1.3.15). Genes: accA (SAMN05421846_10152, A0A1G8D512), accD (SAMN05421846_108147, A0A1G8L0D6)
  N(6)-carboxybiotinyl-L-lysyl-[protein] + acetyl-CoA = N(6)-biotinyl-L-lysyl-[protein] + malonyl-CoA [RHEA:54728]
